Pathway: Lipopolysaccharide biosynthesis - Cellulomonas shaoxiangyii
KEGG pathway celz00540
Organism: Cellulomonas shaoxiangyii (Prokaryotes > Bacteria > Actinomycetota > Cellulomonas)
Genes are placed on KEGG's reference pathway by orthology. The organism may not use every step.
Class: Metabolism > Glycan biosynthesis and metabolism

Lipopolysaccharide (LPS) is the major component of the outer membrane of Gram-negative bacteria consisting of three domains: a hydrophobic anchor called lipid A, a non-repeating core oligosaccharide (OS) and a repetitive glycan polymer called O-antigen or O-polysaccharide (O-PS). The enzymes for the biosynthesis of lipid A are well conserved among Gram-negative bacterial species. The core OS connecting lipid A with O-antigen is divided into inner and outer parts. Five core types, K-12 and R1-R4, are identified in Escherichia coli, with the common inner part composed of Kdo (ketodeoxyoctulosonic acid) and Hep (heptose) residues and the outer part made of various sugar residues. O-antigen is the most variable part used for serotyping of pathogenic Escherichia coli, where about 170 types are known. All three domains are involved in toxicity, pathogenicity, antimicrobial resistance and other activities.

## Reactions
Sedoheptulose 7-phosphate <=> D-glycero-beta-D-manno-Heptose 7-phosphate (R05645, EC 5.3.1.28). Catalysed by D-sedoheptulose 7-phosphate isomerase: E5225_09290.
D-glycero-beta-D-manno-Heptose 7-phosphate => D-glycero-beta-D-manno-Heptose 1,7-bisphosphate. ATP + D-glycero-beta-D-manno-Heptose 7-phosphate <=> ADP + D-glycero-beta-D-manno-Heptose 1,7-bisphosphate (R05646, EC 2.7.1.167). Catalysed by D-beta-D-heptose 7-phosphate kinase / D-beta-D-heptose 1-phosphate adenosyltransferase: E5225_09295.
D-glycero-beta-D-manno-Heptose 1-phosphate => ADP-D-glycero-beta-D-manno-heptose. ATP + D-glycero-beta-D-manno-Heptose 1-phosphate <=> Diphosphate + ADP-D-glycero-beta-D-manno-heptose (R05644, EC 2.7.7.70). Catalysed by D-beta-D-heptose 7-phosphate kinase / D-beta-D-heptose 1-phosphate adenosyltransferase: E5225_09295.
Sedoheptulose 7-phosphate <=> D-glycero-alpha-D-manno-Heptose 7-phosphate (R09769, EC 5.3.1.28). Catalysed by D-sedoheptulose 7-phosphate isomerase: E5225_09290.
